Organism: Galdieria sulphuraria
Source: MapMan bin assignment (Mercator4 X4, Ensembl Plants 39)

Genes assigned to this bin (1):
- Gasu_43040 (DNA repair protein RAD5)

MapMan bin: DNA damage response > DNA repair mechanisms > homologous recombination repair (HR) > DNA resection MRE11-RAD50-NBS1 (MRN) complex > RAD50 component
Identifier: 14.5.6.1.2
Parent bin: DNA damage response > DNA repair mechanisms > homologous recombination repair (HR) > DNA resection MRE11-RAD50-NBS1 (MRN) complex
